Organism: Citrus clementina
Source: MapMan bin assignment (PLAZA 5.0)

Genes assigned to this bin (1):
- LOC18050582 (protein ENDOSPERM DEFECTIVE 1)

MapMan bin: Cytoskeleton organisation > microtubular network > microtubule Tubulin heterodimer formation > Augmin gamma-Tubulin Ring Complex recruiting complex > accessory component EDE1
Identifier: 20.1.2.2.9
Parent bin: Cytoskeleton organisation > microtubular network > microtubule Tubulin heterodimer formation > Augmin gamma-Tubulin Ring Complex recruiting complex
